# Protein biosynthesis > ribosome biogenesis > small ribosomal subunit (SSU) > SSU proteome > component RPS11

Organism: Capsicum annuum
Source: MapMan bin assignment (PLAZA 5.0)

Genes assigned to this bin (4):
CAN.G311.5, CAN.G492.70, CAN.G2071.2, CAN.G2071.6

Identifier: 17.1.3.1.12
Parent bin: Protein biosynthesis > ribosome biogenesis > small ribosomal subunit (SSU) > SSU proteome
